Glyoxylate cycle in Pontibacter lucknowensis

Class: Carbohydrate metabolism. Proteins placed by automatic annotation (unreviewed entries).

Sub-pathway: (S)-malate from isocitrate
Step 2 of 2: malate synthase (EC 2.3.3.9). Genes: SAMN05421545_2642 (A0A1N6YQ33)
  glyoxylate + acetyl-CoA + H2O = (S)-malate + CoA + H(+) [RHEA:18181]
